Oxidative phosphorylation - Rothia terrae
KEGG pathway rter00190
Organism: Rothia terrae (Prokaryotes > Bacteria > Actinomycetota > Rothia)
Genes are placed on KEGG's reference pathway by orthology. The organism may not use every step.
Class: Metabolism > Energy metabolism

[Reactions]
- Succinate + Quinone => Fumarate + Hydroquinone. Quinone + Succinate <=> Hydroquinone + Fumarate (R02164, EC 1.3.5.1). Catalysed by succinate dehydrogenase flavoprotein subunit: IDM49_09185, IDM49_10625; succinate dehydrogenase iron-sulfur subunit: IDM49_09180, IDM49_10620; succinate dehydrogenase cytochrome b subunit: sdhC (IDM49_09195), IDM49_10630; succinate dehydrogenase membrane anchor subunit: IDM49_09190.

[Other genes on the map]
- IDM49_09105: NAD(P)/FAD-dependent oxidoreductase [K03885; EC 1.6.5.9]
- IDM49_06340: Rieske 2Fe-2S domain-containing protein [K03890; EC 7.1.1.8]
- IDM49_06335: cytochrome bc complex cytochrome b subunit [K03891; EC 7.1.1.8]
- IDM49_06345: c-type cytochrome [K03889; EC 7.1.1.8]
- IDM49_06665: protoheme IX farnesyltransferase [K02257; EC 2.5.1.141]
- IDM49_06330: cytochrome c oxidase subunit 4 [K27109; EC 7.1.1.9]
- IDM49_06350: heme-copper oxidase subunit III [K02276; EC 7.1.1.9]
- ctaD (IDM49_06325): cytochrome c oxidase subunit I [K02274; EC 7.1.1.9]
- coxB (IDM49_06320): cytochrome c oxidase subunit II [K02275; EC 7.1.1.9]
- IDM49_06645: heme A synthase [K02259; EC 1.17.99.9]
- IDM49_07335: cytochrome ubiquinol oxidase subunit I [K00425; EC 7.1.1.7]
- cydB (IDM49_07330): cytochrome d ubiquinol oxidase subunit II [K00426; EC 7.1.1.7]
- IDM49_04665: F0F1 ATP synthase subunit alpha [K02111; EC 7.1.2.2, 7.2.2.1]
- atpD (IDM49_04675): F0F1 ATP synthase subunit beta [K02112; EC 7.1.2.2, 7.2.2.1]
- IDM49_04670: F0F1 ATP synthase subunit gamma [K02115]
- IDM49_04660: F0F1 ATP synthase subunit delta [K02113]
- IDM49_04680: F0F1 ATP synthase subunit epsilon [K02114]
- atpB (IDM49_04645): F0F1 ATP synthase subunit A [K02108]
- IDM49_04655: F0F1 ATP synthase subunit B [K02109]
- atpE (IDM49_04650): ATP synthase F0 subunit C [K02110]
- IDM49_11090: inorganic diphosphatase [K01507; EC 3.6.1.1]
- IDM49_02965: RNA degradosome polyphosphate kinase [K00937; EC 2.7.4.1]
- ppk2 (IDM49_03430): polyphosphate kinase 2 [K22468; EC 2.7.4.34]

[Modules complete in this genome]
- Succinate dehydrogenase, prokaryotes (M00149)
- Cytochrome bc1 complex respiratory unit (M00151)
- Cytochrome c oxidase, prokaryotes (M00155)
- F-type ATPase, prokaryotes and chloroplasts (M00157)
